Pathway: Chlorocyclohexane and chlorobenzene degradation - Polynucleobacter yangtzensis
KEGG pathway pyt00361
Organism: Polynucleobacter yangtzensis (Prokaryotes > Bacteria > Betaproteobacteria > Polynucleobacter)
Projected from a reference pathway through KEGG orthologs, so not all of it need apply to this organism.
Class: Metabolism > Xenobiotics biodegradation and metabolism

## Reactions
2,5-Dichloro-carboxymethylenebut-2-en-4-olide => 2,5-Dichloro-4-oxohex-2-enedioate. 2,5-Dichloro-carboxymethylenebut-2-en-4-olide + H2O <=> 2,5-Dichloro-4-oxohex-2-enedioate (R06835, EC 3.1.1.45). Catalysed by carboxymethylenebutenolidase: PKF023_07460, PKF023_15600.
Chloroacetic acid => Glycolate. Chloroacetic acid + H2O <=> Glycolate + Hydrochloric acid (R05287, EC 3.8.1.2, 3.8.1.3). Catalysed by 2-haloacid dehalogenase: dheII (PKF023_18990); haloacetate dehalogenase: PKF023_10090.
cis-2-Chloro-4-carboxymethylenebut-2-en-1,4-olide => 2-Chloromaleylacetate. cis-2-Chloro-4-carboxymethylenebut-2-en-1,4-olide + H2O <=> 2-Chloromaleylacetate (R05511, EC 3.1.1.45). Catalysed by carboxymethylenebutenolidase: PKF023_07460, PKF023_15600.
trans-4-Carboxymethylenebut-2-en-4-olide => 2-Maleylacetate. trans-4-Carboxymethylenebut-2-en-4-olide + H2O <=> 2-Maleylacetate (R06838, EC 3.1.1.45). Catalysed by carboxymethylenebutenolidase: PKF023_07460, PKF023_15600.
cis-4-Carboxymethylenebut-2-en-4-olide => 2-Maleylacetate. cis-4-Carboxymethylenebut-2-en-4-olide + H2O <=> 2-Maleylacetate (R03893, EC 3.1.1.45). Catalysed by carboxymethylenebutenolidase: PKF023_07460, PKF023_15600.
Protoanemonin => cis-Acetylacrylate. Protoanemonin + H2O <=> cis-Acetylacrylate (R05510, EC 3.1.1.45). Catalysed by carboxymethylenebutenolidase: PKF023_07460, PKF023_15600.
2,3,5-Trichlorodienelactone => 2,3,5-Trichloromaleylacetate. 2,3,5-Trichlorodienelactone + H2O <=> 2,3,5-Trichloromaleylacetate (R09136, EC 3.1.1.45). Catalysed by carboxymethylenebutenolidase: PKF023_07460, PKF023_15600.
